TRNA-queuosine biosynthesis in Pelistega suis

Class: tRNA modification. Proteins placed by automatic annotation (unreviewed entries).

Member: preQ1 synthase (EC 1.7.1.13). Genes: queF (HKX39_07550, A0A849P8B3)
  7-aminomethyl-7-carbaguanine + 2 NADP(+) = 7-cyano-7-carbaguanine + 2 NADPH + 3 H(+) [RHEA:13409]
Member: tRNA-guanosine(34) preQ1 transglycosylase (EC 2.4.2.29). Genes: tgt (HKX39_07275, A0A849P2T2)
  7-aminomethyl-7-carbaguanine + guanosine(34) in tRNA = 7-aminomethyl-7-carbaguanosine(34) in tRNA + guanine [RHEA:24104]
Member: S-adenosylmethionine:tRNA ribosyltransferase-isomerase (EC 2.4.99.17). Genes: queA (HKX39_07270, A0A849P8W4)
  7-aminomethyl-7-carbaguanosine(34) in tRNA + S-adenosyl-L-methionine = epoxyqueuosine(34) in tRNA + adenine + L-methionine + 2 H(+) [RHEA:32155]
Member: epoxyqueuosine reductase (EC 1.17.99.6). Genes: queH (HKX39_09700, A0A849PC26)
  epoxyqueuosine(34) in tRNA + AH2 = queuosine(34) in tRNA + A + H2O [RHEA:32159]
